Pathway: Ribosome biogenesis in eukaryotes - Zootoca vivipara (common lizard)
KEGG pathway zvi03008
Organism: Zootoca vivipara (common lizard) (Eukaryotes > Animals > Reptiles > Squamata)
Genes are placed on KEGG's reference pathway by orthology. The organism may not use every step.
Class: Genetic Information Processing > Translation

Genes:
POP1 (118090315): ribonucleases P/MRP protein subunit POP1 [K01164; EC 3.1.26.5]
118079015: small subunit 18S ribosomal RNA [K01979]
118079014: large subunit 5.8S ribosomal RNA [K01986]
CSNK2A2 (118086075): casein kinase II subunit alpha' isoform X1 [K03097; EC 2.7.11.1]
CSNK2A1 (118088572): casein kinase II subunit alpha [K03097; EC 2.7.11.1]
118089765: casein kinase II subunit alpha-like [K03097; EC 2.7.11.1]
CSNK2B (118081054): casein kinase II subunit beta isoform X1 [K03115]
EIF6 (118088493): translation initiation factor 6 [K03264]
POP5 (118076458): ribonuclease P/MRP protein subunit POP5 isoform X1 [K03537; EC 3.1.26.5]
POP4 (118087624): LOW QUALITY PROTEIN: ribonuclease P protein subunit p29 [K03538; EC 3.1.26.5]
118092155: ribonuclease P protein subunit p29-like [K03538; EC 3.1.26.5]
RPP30 (118096273): ribonuclease P protein subunit p30 [K03539; EC 3.1.26.5]
DROSHA (118089963): ribonuclease 3 isoform X1 [K03685; EC 3.1.26.3]
GTPBP4 (118091865): nucleolar GTP-binding protein [K06943]
RIOK1 (118090367): serine\/threonine-protein kinase RIO1 [K07178; EC 2.7.11.1]
RIOK2 (118076911): serine\/threonine-protein kinase RIO2 isoform X1 [K07179; EC 2.7.11.1]
NMD3 (118093548): 60S ribosomal export protein NMD3 [K07562]
RAN (118076349): GTP-binding nuclear protein Ran [K07936]
RCL1 (118075365): RNA 3'-terminal phosphate cyclase-like protein [K11108]
118078774: RNA 3'-terminal phosphate cyclase-like protein [K11108]
GAR1 (118083432): H/ACA ribonucleoprotein complex subunit 1 [K11128]
NHP2 (118080525): H/ACA ribonucleoprotein complex subunit 2 [K11129]
NOP10 (118094943): H/ACA ribonucleoprotein complex subunit 3 [K11130]
DKC1 (118084071): H/ACA ribonucleoprotein complex subunit 4 [K11131; EC 5.4.99.-]
118094896: H/ACA ribonucleoprotein complex subunit 4 [K11131; EC 5.4.99.-]
NOB1 (118086321): RNA-binding protein NOB1 [K11883]
XRN1 (118093912): 5'-3' exoribonuclease 1 [K12618; EC 3.1.13.-]
XRN2 (118077622): 5'-3' exoribonuclease 2 [K12619; EC 3.1.13.-]
SNU13 (118091064): U4/U6 small nuclear ribonucleoprotein SNU13 [K12845]
REXO2 (118097386): oligoribonuclease [K13288; EC 3.1.-.-]
NXF1 (118075946): nuclear RNA export factor [K14284]
118080734: NTF2-related export protein 1/2 [K14285]
NXT2 (118084501): NTF2-related export protein 1/2 [K14285]
XPO1 (118082984): exportin-1 isoform X1 [K14290]
NAT10 (118085658): N-acetyltransferase 10 [K14521; EC 2.3.1.-]
RPP38 (118091950): ribonuclease P protein subunit p38 [K14523; EC 3.1.26.5]
RPP25L (118077291): ribonuclease P protein subunit p25-like protein [K14525; EC 3.1.26.5]
RPP25 (118084219): ribonuclease P protein subunit p25 [K14525; EC 3.1.26.5]
POP7 (118095900): ribonuclease P protein subunit p20 [K14527; EC 3.1.26.5]
RPP40 (118090542): ribonuclease P protein subunit p40 [K14530; EC 3.1.26.5]
EFL1 (118092599): ribosome assembly protein 1 [K14536; EC 3.6.5.-]
GNL2 (118085988): nuclear GTP-binding protein [K14537]
GNL3 (118080633): nuclear GTP-binding protein [K14538]
GNL3L (118097495): nuclear GTP-binding protein [K14538]
LSG1 (118093949): large subunit GTPase 1 [K14539; EC 3.6.1.-]
NOL6 (118077315): U3 small nucleolar RNA-associated protein 22 [K14544]
RRP7A (118090705): ribosomal RNA-processing protein 7 [K14545]
WDR43 (118082691): U3 small nucleolar RNA-associated protein 5 [K14546]
UTP4 (118086336): U3 small nucleolar RNA-associated protein 4 [K14548]
UTP15 (118076926): U3 small nucleolar RNA-associated protein 15 [K14549]
HEATR1 (118081856): U3 small nucleolar RNA-associated protein 10 [K14550]
WDR75 (118095015): NET1-associated nuclear protein 1 (U3 small nucleolar RNA-associated protein 17) [K14552]
UTP18 (118079770): U3 small nucleolar RNA-associated protein 18 [K14553]
WDR36 (118076866): U3 small nucleolar RNA-associated protein 21 [K14554]
TBL3 (118092691): U3 small nucleolar RNA-associated protein 13 [K14555]
WDR3 (118097661): U3 small nucleolar RNA-associated protein 12 [K14556]
UTP6 (118079572): U3 small nucleolar RNA-associated protein 6 [K14557]
PWP2 (118084791): periodic tryptophan protein 2 [K14558]
MPHOSPH10 (118093037): U3 small nucleolar RNA-associated protein MPP10 [K14559]
IMP3 (118078594): U3 small nucleolar ribonucleoprotein protein IMP3 [K14560]
IMP4 (118075368): U3 small nucleolar ribonucleoprotein protein IMP4 [K14561]
TCOF1 (118080424): Treacher Collins syndrome protein [K14562]
FBL (118087361): rRNA 2'-O-methyltransferase fibrillarin [K14563; EC 2.1.1.-]
NOP56 (118097104): nucleolar protein 56 [K14564]
NOP58 (118096114): nucleolar protein 58 [K14565]
FCF1 (118081933): U3 small nucleolar RNA-associated protein 24 [K14566]
EMG1 (118097602): ribosomal RNA small subunit methyltransferase NEP1 [K14568; EC 2.1.1.260]
BMS1 (118096394): ribosome biogenesis protein BMS1 [K14569]
118075238: RNA exonuclease [K14570; EC 3.1.-.-]
REXO1 (118087023): RNA exonuclease [K14570; EC 3.1.-.-]
REXO5 (118092470): RNA exonuclease [K14570; EC 3.1.-.-]
NVL (118083212): ribosome biogenesis ATPase [K14571]
MDN1 (118082251): midasin [K14572]
RBM28 (118091550): nucleolar protein 4 [K14573]
SBDS (118097422): ribosome maturation protein SDO1 [K14574]
AFG2A (118083892): ATPase family gene 2 protein homolog A [K14575]
AK6 (118076695): adenylate kinase isoenzyme 6 [K18532; EC 2.7.4.3]
